Organism: Halospina denitrificans. Proteins placed by automatic annotation (unreviewed entries).

Sub-pathway: spermidine from putrescine
Step 1 of 1: spermidine synthase (EC 2.5.1.16). Genes: speE (DES49_0485, A0A4R7K338)
  S-adenosyl 3-(methylsulfanyl)propylamine + putrescine = S-methyl-5'-thioadenosine + spermidine + H(+) [RHEA:12721]

Pathway: spermidine biosynthesis (amine and polyamine biosynthesis) in Halospina denitrificans.
